MapMan bin: Coenzyme metabolism > NAD/NADP biosynthesis > de-novo pathway > quinolinate synthase
Species: Utricularia gibba
Database: MapMan bin assignment (PLAZA 5.0)
Identifier: 7.9.1.2
Parent bin: Coenzyme metabolism > NAD/NADP biosynthesis > de-novo pathway

Genes assigned to this bin (1):
- unitig_8.g3068
